A KEGG organism pathway
Organism: Theropithecus gelada (gelada) (Eukaryotes > Animals > Mammals > Primates)
Projected from a reference pathway through KEGG orthologs, so not all of it need apply to this organism.

[Interactions and regulation (reference wiring, genes placed by orthology)]
- 3',5'-Cyclic AMP activates RAPGEF2 and PRKACG/PRKACB/PRKACA.
- RAPGEF2 activates HRAS group (HRAS, KRAS, NRAS, RRAS, RRAS2, MRAS).
- HRAS group activates BRAF, RAF1 and ARAF.
- HRAS group is linked to MAP3K1 (relation type not given).
- ARAF activates MAP2K1 and MAP2K2 by phosphorylation.
- MAP2K2 phosphorylates MAPK3/MAPK1.
- MAPK3/MAPK1 binds LAMTOR3.
- MAPK3/MAPK1 phosphorylates MAPT, STMN1, PLA2G4D group (PLA2G4D, PLA2G4B, PLA2G4A, PLA2G4C, PLA2G4F, PLA2G4E), MKNK2/MKNK1, RPS6KA2 group (RPS6KA2, RPS6KA1, RPS6KA6, RPS6KA3), ELK1/112607111 [ELK1], ELK4 and the complex of MYC + MAX.
- LAMTOR3 binds MAP2K1 and MAP2K2.
- MAP2K1 phosphorylates MAPK3/MAPK1.
- RPS6KA2 group phosphorylates ATF4.
- MKNK2/MKNK1 phosphorylates ATF4.
- RAF1 phosphorylates MAP2K1 and MAP2K2.
- BRAF phosphorylates MAP2K1 and MAP2K2.
- MAP3K1 phosphorylates CHUK group (CHUK, IKBKB, IKBKG, 112616847 [IKBKG]), MAP2K4, MAP2K1 and MAP2K2.
- CHUK group acts indirectly on NFKB1 group (NFKB1, NFKB2, RELA, RELB).
- MAP2K4 binds MAPK8IP3, CRK/CRKL, FLNA and ARRB1/ARRB2.
- MAP2K4 phosphorylates MAPK10/MAPK8/MAPK9.
- MAPK8IP3 binds MAP3K1.
- MAPK10/MAPK8/MAPK9 binds MAPK8IP3 and CRK/CRKL.
- MAPK10/MAPK8/MAPK9 phosphorylates JUN/FOS, JUND, ELK1/112607111 [ELK1] and TP53.
- MAPK10/MAPK8/MAPK9 inhibits NFATC3 by phosphorylation.
- PRKACG/PRKACB/PRKACA phosphorylates RAP1A/RAP1B.
- RAP1A/RAP1B activates BRAF.
- Diacylglycerol activates PRKCA/PRKCB/PRKCG and PRKACG/PRKACB/PRKACA.
- PRKCA/PRKCB/PRKCG phosphorylates HRAS group and RAF1.
- CACNA1A group (CACNA1A, CACNA1B, CACNA1C, CACNA1D, CACNA1E, CACNA1F, CACNA1G, CACNA1H, CACNA1I, CACNA1S, CACNA2D1, CACNA2D2, CACNA2D3, CACNA2D4, CACNB1, CACNB2, CACNB3, CACNB4, CACNG1, CACNG2, CACNG3, CACNG4, CACNG5, CACNG6, CACNG7, CACNG8) is linked to RASGRF1/RASGRF2 and RASGRP1 group (RASGRP1, RASGRP2, RASGRP3, RASGRP4) via Calcium cation.
- RASGRP1 group activates HRAS group.
- RASGRF1/RASGRF2 activates HRAS group.
- EGF group (EGF, TGFA, EREG, AREG, FGF1, FGF2, FGF7, FGF6, FGF4, FGF3, FGF17, FGF20, FGF16, FGF8, FGF5, FGF9, FGF18, FGF10, FGF22, FGF19, FGF21, FGF23, NGF, BDNF, NTF3, NTF4, IGF1, IGF2, PDGFA, PDGFB, PDGFD, PDGFC, CSF1, KITLG, FLT3LG, VEGFA, VEGFB, PGF, VEGFD, VEGFC, HGF, ANGPT1, ANGPT2, ANGPT4, EFNA1, EFNA4, EFNA2, EFNA5, GDNF, NRTN, ARTN, PSPN) activates EGFR group (EGFR, ERBB2, ERBB3, ERBB4, FGFR1, FGFR2, FGFR3, FGFR4, NGFR, NTRK1, NTRK2, INSR, IGF1R, PDGFRA, PDGFRB, CSF1R, KIT, FLT3, FLT1, FLT4, KDR, MET, TEK, EPHA2, RET).
- GNA12/GNG12 activates RASA2.
- RASA2 inhibits HRAS group.
- SOS2/SOS1 binds GRB2.
- SOS2/SOS1 activates HRAS group.
- GRB2 binds EGFR group.
- NF1 inhibits HRAS group.
- RASA1 inhibits HRAS group.
- PTPRR group (PTPRR, PTPN5, PTPN7, DUSP3) inhibits MAPK3/MAPK1 by dephosphorylation.
- DUSP1 group (DUSP1, DUSP4, DUSP5, DUSP2, DUSP7, DUSP16, DUSP8, DUSP6, DUSP9, DUSP10) inhibits MAPK3/MAPK1 by dephosphorylation.
- HSPA1B group (HSPA1B, HSPA6, HSPA8, 112636485 [HSPA1_6_8], 112608124 [HSPA1_6_8], 112623762 [HSPA1_6_8]) inhibits MAPK10/MAPK8/MAPK9.
- PPP3CC group (PPP3CC, PPP3CB, PPP3CA, PPP3R2, PPP3R1) dephosphorylates NFATC3.
- The complex of SRF + ELK4 + ELK1/112607111 [ELK1] induces expression of FOS.
- SRF binds ELK1/112607111 [ELK1] and ELK4.
- RAC1 group (RAC1, CDC42, RAC2, RAC3) activates MAP3K1 and PAK1/PAK2.
- PAK1/PAK2 phosphorylates MAP3K2/MAP3K3.
- MAP4K4 phosphorylates MAP3K1.
- MAP4K3 phosphorylates MAP3K1.
- MAP3K9/MAP3K10/MAP3K21 phosphorylates MAP2K7.
- MAP2K7 binds MAPK8IP3.
- MAP2K7 phosphorylates MAPK10/MAPK8/MAPK9.
- MAP3K8 phosphorylates MAP3K14, CHUK group, MAP2K1 and MAP2K2.
- MAP3K14 acts indirectly on NFKB1 group.
- MAP3K14 phosphorylates CHUK group.
- PPM1A inhibits MAP2K3, MAP2K6, MAP2K7 and MAP2K4 by dephosphorylation.
- MAP2K6 phosphorylates MAPK14 group (MAPK14, MAPK13, MAPK11, MAPK12).
- MAPK14 group phosphorylates ATF2, ELK1/112607111 [ELK1], TP53, ELK4, DDIT3, MAX, MEF2C, MAPKAPK5, MAPKAPK2/MAPKAPK3, RPS6KA5/RPS6KA4 and CDC25B.
- RPS6KA5/RPS6KA4 phosphorylates ATF4.
- MAPKAPK2/MAPKAPK3 phosphorylates HSPB1 and ATF4.
- MAPKAPK5 phosphorylates HSPB1.
- MAP2K3 phosphorylates MAPK14 group.
- MAPK8IP1/MAPK8IP2 binds MAPK10/MAPK8/MAPK9, MAP2K7, MAP3K11 and MAP4K1.
- MAP4K1 phosphorylates MAP3K11.
- MAP3K11 binds MAPK8IP3.
- MAP3K11 phosphorylates MAP2K7.
- DUSP4 group (DUSP4, DUSP5, DUSP2, DUSP7, DUSP16, DUSP8, DUSP9, DUSP10) inhibits MAPK10/MAPK8/MAPK9 and MAPK14 group by dephosphorylation.
- MECOM inhibits MAPK10/MAPK8/MAPK9.
- TNF activates TNFRSF1A.
- TNFRSF1A is linked to TRADD (relation type not given).
- TRADD activates TRAF2.
- TRADD indirectly activates CASP3/112622580 [CASP3].
- CASP3/112622580 [CASP3] activates STK4/STK3, PAK1/PAK2 and MAP3K1.
- TRAF2 activates MAP4K2, MAP3K5, MAP3K1 and TAB1.
- TAB1 activates MAP3K7.
- MAP3K7 phosphorylates MAP3K14, CHUK group, MAP2K3, MAP2K6 and NLK.
- MAP3K5 phosphorylates MAP2K3 and MAP2K6.
- IL1A/IL1B activates IL1R1/IL1RAP.
- IL1R1/IL1RAP activates MYD88.
- MYD88 activates IRAK1/IRAK4/112617260 [IRAK4].
- IRAK1/IRAK4/112617260 [IRAK4] indirectly activates TRAF6.
- TRAF6 binds TAB1.
- FASLG activates FAS.
- FAS activates DAXX.
- DAXX activates MAP3K5.
- TGFB1/TGFB2/TGFB3 activates TGFBR2/TGFBR1.
- TGFBR2/TGFBR1 activates DAXX.
- Lipopolysaccharide activates CD14.
- CD14 acts indirectly on TAB1.
- MAP3K12/MAP3K13 phosphorylates MAP2K7.
- MAP3K20 phosphorylates MAP2K7.
- MAP3K6 phosphorylates MAP2K3 and MAP2K6.
- AKT1/AKT3/AKT2 inhibits MAP3K5 and MAP2K4 by phosphorylation.
- PTPRR group inhibits MAPK10/MAPK8/MAPK9 and MAPK14 group by dephosphorylation.
- GADD45G/GADD45A/GADD45B activates MAP3K4.
- MAP3K4 activates MAP2K3 and MAP2K6 by phosphorylation.
- TAB2 binds TRAF6.
- TAB2 activates MAP3K7.
- ECSIT binds TRAF6.
- TAOK1/TAOK3/112613887 [TAO] activates MAP2K3 and MAP2K6 by phosphorylation.
- PPM1B inhibits MAP3K7 by dephosphorylation.
- PPP5C inhibits MAP3K5 by dephosphorylation.
- MAP2K5 phosphorylates MAPK7.
- MAPK7 phosphorylates NR4A1.

[Genes]
- CACNA1A (112612428): voltage-dependent P/Q-type calcium channel subunit alpha-1A isoform X1 [K04344]
- CACNA1B (112607972): LOW QUALITY PROTEIN: voltage-dependent N-type calcium channel subunit alpha-1B [K04849]
- CACNA1C (112634000): voltage-dependent L-type calcium channel subunit alpha-1C isoform X1 [K04850]
- CACNA1D (112618467): voltage-dependent L-type calcium channel subunit alpha-1D isoform X1 [K04851]
- CACNA1E (112624796): voltage-dependent R-type calcium channel subunit alpha-1E isoform X1 [K04852]
- CACNA1F (112614995): voltage-dependent L-type calcium channel subunit alpha-1F [K04853]
- CACNA1G (112608876): voltage-dependent T-type calcium channel subunit alpha-1G isoform X1 [K04854]
- CACNA1H (112614052): voltage-dependent T-type calcium channel subunit alpha-1H isoform X1 [K04855]
- CACNA1I (112632965): voltage-dependent T-type calcium channel subunit alpha-1I [K04856]
- CACNA1S (112625837): voltage-dependent L-type calcium channel subunit alpha-1S [K04857]
- CACNA2D1 (112621007): voltage-dependent calcium channel subunit alpha-2/delta-1 isoform X1 [K04858]
- CACNA2D2 (112618240): voltage-dependent calcium channel subunit alpha-2/delta-2 isoform X1 [K04859]
- CACNA2D3 (112619238): voltage-dependent calcium channel subunit alpha-2/delta-3 isoform X1 [K04860]
- CACNA2D4 (112634396): voltage-dependent calcium channel subunit alpha-2/delta-4 [K04861]
- CACNB1 (112610281): LOW QUALITY PROTEIN: voltage-dependent L-type calcium channel subunit beta-1 [K04862]
- CACNB2 (112631593): voltage-dependent L-type calcium channel subunit beta-2 isoform X1 [K04863]
- CACNB3 (112634725): voltage-dependent L-type calcium channel subunit beta-3 isoform X1 [K04864]
- CACNB4 (112636036): voltage-dependent L-type calcium channel subunit beta-4 isoform X1 [K04865]
- CACNG1 (112609815): voltage-dependent calcium channel gamma-1 subunit [K04866]
- CACNG2 (112633248): voltage-dependent calcium channel gamma-2 subunit [K04867]
- CACNG3 (112614191): voltage-dependent calcium channel gamma-3 subunit [K04868]
- CACNG4 (112609490): voltage-dependent calcium channel gamma-4 subunit [K04869]
- CACNG5 (112609916): voltage-dependent calcium channel gamma-5 subunit [K04870]
- CACNG6 (112613267): voltage-dependent calcium channel gamma-6 subunit isoform X1 [K04871]
- CACNG7 (112613221): voltage-dependent calcium channel gamma-7 subunit [K04872]
- CACNG8 (112611925): voltage-dependent calcium channel gamma-8 subunit [K04873]
- PRKACG (112608183): cAMP-dependent protein kinase catalytic subunit gamma [K04345; EC 2.7.11.11]
- PRKACB (112618864): cAMP-dependent protein kinase catalytic subunit beta isoform X1 [K04345; EC 2.7.11.11]
- PRKACA (112612552): cAMP-dependent protein kinase catalytic subunit alpha isoform X1 [K04345; EC 2.7.11.11]
- PRKCA (112609643): protein kinase C alpha type [K02677; EC 2.7.11.13]
- PRKCB (112614190): protein kinase C beta type isoform X1 [K19662; EC 2.7.11.13]
- PRKCG (112613317): protein kinase C gamma type [K19663; EC 2.7.11.13]
- GNA12 (112620279): guanine nucleotide-binding protein subunit alpha-12 isoform X1 [K04346]
- GNG12 (112624588): guanine nucleotide-binding protein G(I)/G(S)/G(O) subunit gamma-12 [K04347]
- PPP3CC (112630471): serine/threonine-protein phosphatase 2B catalytic subunit gamma isoform isoform X1 [K04348; EC 3.1.3.16]
- PPP3CB (112631469): serine/threonine-protein phosphatase 2B catalytic subunit beta isoform isoform X1 [K04348; EC 3.1.3.16]
- PPP3CA (112624557): serine/threonine-protein phosphatase 2B catalytic subunit alpha isoform isoform X1 [K04348; EC 3.1.3.16]
- PPP3R2 (112608621): calcineurin subunit B type 2 [K06268]
- PPP3R1 (112604751): calcineurin subunit B type 1 isoform X1 [K06268]
- RASGRF1 (112628060): ras-specific guanine nucleotide-releasing factor 1 isoform X1 [K04349]
- RASGRF2 (112625910): ras-specific guanine nucleotide-releasing factor 2 [K12326]
- RASGRP1 (112627599): RAS guanyl-releasing protein 1 isoform X1 [K04350]
- RASGRP2 (112606964): RAS guanyl-releasing protein 2 isoform X1 [K12361]
- RASGRP3 (112604574): ras guanyl-releasing protein 3 [K12362]
- RASGRP4 (112613560): RAS guanyl-releasing protein 4 [K12363]
- RAPGEF2 (112624756): rap guanine nucleotide exchange factor 2 isoform X1 [K08018]
- NF1 (112610227): neurofibromin isoform X1 [K08052]
- RASA1 (112625711): ras GTPase-activating protein 1 isoform X1 [K04352]
- RASA2 (112619290): ras GTPase-activating protein 2 isoform X1 [K08053]
- RAP1A (112626061): ras-related protein Rap-1A isoform X1 [K04353]
- RAP1B (112635460): ras-related protein Rap-1b isoform X1 [K07836]
- EGF (112624610): pro-epidermal growth factor isoform X1 [K04357]
- TGFA (112604653): protransforming growth factor alpha isoform X1 [K08774]
- EREG (112625209): proepiregulin [K09784]
- AREG (112624816): amphiregulin [K09782]
- FGF1 (112626218): fibroblast growth factor 1 isoform X1 [K18496]
- FGF2 (112624619): fibroblast growth factor 2 [K18497]
- FGF7 (112628041): fibroblast growth factor 7 isoform X1 [K04358]
- FGF6 (112635323): fibroblast growth factor 6 [K04358]
- FGF4 (112606831): fibroblast growth factor 4 [K04358]
- FGF3 (112607217): fibroblast growth factor 3 [K04358]
- FGF17 (112630377): fibroblast growth factor 17 isoform X1 [K04358]
- FGF20 (112630484): fibroblast growth factor 20 [K04358]
- FGF16 (112616411): fibroblast growth factor 16 [K04358]
- FGF8 (112631781): fibroblast growth factor 8 isoform X1 [K04358]
- FGF5 (112624795): fibroblast growth factor 5 isoform X1 [K04358]
- FGF9 (112610592): fibroblast growth factor 9 [K04358]
- FGF18 (112626373): fibroblast growth factor 18 [K04358]
- FGF10 (112626403): fibroblast growth factor 10 [K04358]
- FGF22 (112612323): LOW QUALITY PROTEIN: fibroblast growth factor 22 [K04358]
- FGF19 (112606810): fibroblast growth factor 19 [K22603]
- FGF21 (112613542): fibroblast growth factor 21 [K22429]
- FGF23 (112635291): fibroblast growth factor 23 [K22428]
- NGF (112608614): beta-nerve growth factor [K02582]
- BDNF (112607193): brain-derived neurotrophic factor isoform X1 [K04355]
- NTF3 (112634735): neurotrophin-3 isoform X1 [K04356]
- NTF4 (112613253): neurotrophin-4 [K12457]
- IGF1 (112635504): insulin-like growth factor I isoform X1 [K05459]
- IGF2 (112605601): insulin-like growth factor II [K13769]
- PDGFA (112620011): platelet-derived growth factor subunit A [K04359]
- PDGFB (112633086): platelet-derived growth factor subunit B [K17386]
- PDGFD (112606868): platelet-derived growth factor D isoform X1 [K05450]
- PDGFC (112625330): platelet-derived growth factor C [K05450]
- CSF1 (112605466): macrophage colony-stimulating factor 1 isoform X1 [K05453]
- KITLG (112635307): kit ligand isoform X1 [K05461]
- FLT3LG (112611838): fms-related tyrosine kinase 3 ligand isoform X1 [K05454]
- VEGFA (112622794): vascular endothelial growth factor A isoform X1 [K05448]
- VEGFB (112607256): vascular endothelial growth factor B isoform X1 [K16858]
- PGF (112629345): placenta growth factor isoform X1 [K16859]
- VEGFD (112615683): vascular endothelial growth factor D [K05449]
- VEGFC (112625469): vascular endothelial growth factor C isoform X1 [K05449]
- HGF (112620515): hepatocyte growth factor isoform X1 [K05460]
- ANGPT1 (112630669): angiopoietin-1 isoform X1 [K05465]
- ANGPT2 (112629962): angiopoietin-2 isoform X1 [K05466]
- ANGPT4 (112633366): angiopoietin-4 isoform X1 [K05467]
- EFNA1 (112624372): ephrin-A1 isoform X1 [K05462]
- EFNA4 (112610717): ephrin-A3 isoform X1 [K05462]
- EFNA2 (112611866): ephrin-A2 [K05462]
- EFNA5 (112626705): ephrin-A5 [K05462]
- EFNA4 (112612330): LOW QUALITY PROTEIN: ephrin-A4 [K05462]
- GDNF (112627143): glial cell line-derived neurotrophic factor isoform X1 [K05452]
- NRTN (112613231): neurturin [K25414]
- ARTN (112636110): artemin isoform X1 [K25415]
- PSPN (112613369): persephin [K25416]
- EGFR (112620091): epidermal growth factor receptor isoform X1 [K04361; EC 2.7.10.1]
- ERBB2 (112608971): receptor tyrosine-protein kinase erbB-2 [K05083; EC 2.7.10.1]
- ERBB3 (112634585): receptor tyrosine-protein kinase erbB-3 [K05084; EC 2.7.10.1]
- ERBB4 (112636548): receptor tyrosine-protein kinase erbB-4 isoform X1 [K05085; EC 2.7.10.1]
- FGFR1 (112629744): fibroblast growth factor receptor 1 isoform X1 [K04362; EC 2.7.10.1]
- FGFR2 (112631500): fibroblast growth factor receptor 2 isoform X1 [K05093; EC 2.7.10.1]
- FGFR3 (112625207): fibroblast growth factor receptor 3 isoform X1 [K05094; EC 2.7.10.1]
- FGFR4 (112625972): fibroblast growth factor receptor 4 [K05095; EC 2.7.10.1]
- NGFR (112609431): tumor necrosis factor receptor superfamily member 16 isoform X1 [K02583]
- NTRK1 (112607006): high affinity nerve growth factor receptor isoform X1 [K03176; EC 2.7.10.1]
- NTRK2 (112607806): BDNF/NT-3 growth factors receptor isoform X1 [K04360; EC 2.7.10.1]
- INSR (112613164): insulin receptor isoform X1 [K04527; EC 2.7.10.1]
- IGF1R (112628505): insulin-like growth factor 1 receptor isoform X1 [K05087; EC 2.7.10.1]
- PDGFRA (112625154): platelet-derived growth factor receptor alpha isoform X1 [K04363; EC 2.7.10.1]
- PDGFRB (112626117): platelet-derived growth factor receptor beta isoform X1 [K05089; EC 2.7.10.1]
- CSF1R (112625968): macrophage colony-stimulating factor 1 receptor [K05090; EC 2.7.10.1]
- KIT (112624589): mast/stem cell growth factor receptor Kit isoform X1 [K05091; EC 2.7.10.1]
- FLT3 (112610848): receptor-type tyrosine-protein kinase FLT3 isoform X1 [K05092; EC 2.7.10.1]
- FLT1 (112610885): vascular endothelial growth factor receptor 1 isoform X1 [K05096; EC 2.7.10.1]
- FLT4 (112626121): vascular endothelial growth factor receptor 3 isoform X1 [K05097; EC 2.7.10.1]
- KDR (112624522): vascular endothelial growth factor receptor 2 [K05098; EC 2.7.10.1]
- MET (112620574): hepatocyte growth factor receptor isoform X1 [K05099; EC 2.7.10.1]
- TEK (112608598): angiopoietin-1 receptor isoform X1 [K05121; EC 2.7.10.1]
- EPHA2 (112604695): ephrin type-A receptor 2 isoform X1 [K05103; EC 2.7.10.1]
- RET (112631475): proto-oncogene tyrosine-protein kinase receptor Ret [K05126; EC 2.7.10.1]
- GRB2 (112608918): growth factor receptor-bound protein 2 isoform X1 [K04364]
- SOS2 (112628758): LOW QUALITY PROTEIN: son of sevenless homolog 2 [K03099]
- SOS1 (112604731): son of sevenless homolog 1 isoform X1 [K03099]
- HRAS (112607359): GTPase HRas isoform X1 [K02833]
- KRAS (112634105): GTPase KRas isoform X1 [K07827]
- NRAS (112619416): GTPase NRas isoform X1 [K07828]
- RRAS (112612574): ras-related protein R-Ras isoform X1 [K07829]
- RRAS2 (112606963): ras-related protein R-Ras2 isoform X1 [K07830]
- MRAS (112618821): ras-related protein M-Ras isoform X1 [K07831]
- ARAF (112616121): serine/threonine-protein kinase A-Raf [K08845; EC 2.7.11.1]
- BRAF (112620354): serine/threonine-protein kinase B-raf [K04365; EC 2.7.11.1]
- RAF1 (112619721): RAF proto-oncogene serine/threonine-protein kinase isoform X1 [K04366; EC 2.7.11.1]
- MAP2K1 (112627624): dual specificity mitogen-activated protein kinase kinase 1 isoform X1 [K04368; EC 2.7.12.2]
- MAP2K2 (112612394): LOW QUALITY PROTEIN: dual specificity mitogen-activated protein kinase kinase 2 [K04369; EC 2.7.12.2]
- LAMTOR3 (112624556): ragulator complex protein LAMTOR3 [K04370]
- MAPK3 (112614214): mitogen-activated protein kinase 3 isoform X1 [K04371; EC 2.7.11.24]
- MAPK1 (112632792): mitogen-activated protein kinase 1 isoform X1 [K04371; EC 2.7.11.24]
- MKNK2 (112612712): MAP kinase-interacting serine/threonine-protein kinase 2 isoform X1 [K04372; EC 2.7.11.1]
- MKNK1 (112606886): MAP kinase-interacting serine/threonine-protein kinase 1 isoform X1 [K04372; EC 2.7.11.1]
- RPS6KA2 (112622271): ribosomal protein S6 kinase alpha-2 isoform X1 [K04373; EC 2.7.11.1]
- RPS6KA1 (112630760): ribosomal protein S6 kinase alpha-1 isoform X1 [K04373; EC 2.7.11.1]
- RPS6KA6 (112615705): ribosomal protein S6 kinase alpha-6 [K04373; EC 2.7.11.1]
- RPS6KA3 (112616634): ribosomal protein S6 kinase alpha-3 isoform X1 [K04373; EC 2.7.11.1]
- ATF4 (112632664): cyclic AMP-dependent transcription factor ATF-4 isoform X1 [K04374]
- 112607111: ETS domain-containing protein Elk-1-like isoform X1 [K04375]
- ELK1 (112616509): ETS domain-containing protein Elk-1 isoform X1 [K04375]
- ELK4 (112628044): ETS domain-containing protein Elk-4 [K04376]
- MYC (112630275): myc proto-oncogene protein [K04377]
- SRF (112622452): serum response factor [K04378]
- FOS (112628560): proto-oncogene c-Fos isoform X1 [K04379]
- MAPT (112609254): microtubule-associated protein tau isoform X1 [K04380]
- STMN1 (112630238): stathmin isoform X1 [K04381]
- PLA2G4D (112627871): cytosolic phospholipase A2 delta [K16342; EC 3.1.1.4]
- PLA2G4B (112627983): cytosolic phospholipase A2 beta [K16342; EC 3.1.1.4]
- PLA2G4A (112614273): cytosolic phospholipase A2 isoform X1 [K16342; EC 3.1.1.4]
- PLA2G4C (112611901): cytosolic phospholipase A2 gamma [K16342; EC 3.1.1.4]
- PLA2G4F (112627440): cytosolic phospholipase A2 zeta isoform X1 [K16342; EC 3.1.1.4]
- PLA2G4E (112627837): cytosolic phospholipase A2 epsilon [K16342; EC 3.1.1.4]
- TNF (112622917): tumor necrosis factor [K03156]
- IL1A (112604839): interleukin-1 alpha [K04383]
- IL1B (112604696): interleukin-1 beta isoform X1 [K04519]
- TGFB1 (112612158): transforming growth factor beta-1 isoform X1 [K13375]
- TGFB2 (112636300): transforming growth factor beta-2 isoform X1 [K13376]
- TGFB3 (112629301): transforming growth factor beta-3 [K13377]
- TNFRSF1A (112635096): tumor necrosis factor receptor superfamily member 1A isoform X1 [K03158]
- IL1R1 (112604908): interleukin-1 receptor type 1 isoform X1 [K04386]
- IL1RAP (112619670): interleukin-1 receptor accessory protein isoform X1 [K04723]
- TGFBR1 (112608164): TGF-beta receptor type-1 isoform X1 [K04674; EC 2.7.11.30]
- TGFBR2 (112618545): TGF-beta receptor type-2 isoform X1 [K04388; EC 2.7.11.30]
- FASLG (112636918): tumor necrosis factor ligand superfamily member 6 isoform X1 [K04389]
- FAS (112631569): tumor necrosis factor receptor superfamily member 6 isoform X1 [K04390]
- CD14 (112626119): monocyte differentiation antigen CD14 isoform X1 [K04391]
- RAC1 (112620191): ras-related C3 botulinum toxin substrate 1 isoform X1 [K04392]
- RAC2 (112633210): ras-related C3 botulinum toxin substrate 2 [K07860]
- RAC3 (112609500): ras-related C3 botulinum toxin substrate 3 isoform X1 [K07861]
- CDC42 (112627433): cell division control protein 42 homolog isoform X1 [K04393]
- TRADD (112614422): tumor necrosis factor receptor type 1-associated DEATH domain protein isoform X1 [K03171]
- 112622580: LOW QUALITY PROTEIN: caspase-3-like [K02187; EC 3.4.22.56]
- CASP3 (112625066): caspase-3 isoform X1 [K02187; EC 3.4.22.56]
- TRAF2 (112608018): TNF receptor-associated factor 2 [K03173; EC 2.3.2.27]
- DAXX (112623229): death domain-associated protein 6 isoform X1 [K02308]
- MYD88 (112618384): myeloid differentiation primary response protein MyD88 isoform X1 [K04729]
- IRAK1 (112615074): interleukin-1 receptor-associated kinase 1 isoform X1 [K04730; EC 2.7.11.1]
- 112617260: interleukin-1 receptor-associated kinase 4 [K04733; EC 2.7.11.1]
- IRAK4 (112617282): interleukin-1 receptor-associated kinase 4 [K04733; EC 2.7.11.1]
- TRAF6 (112607412): TNF receptor-associated factor 6 [K03175; EC 2.3.2.27]
- GADD45G (112608708): growth arrest and DNA damage-inducible protein GADD45 gamma [K04402]
- GADD45A (112611273): growth arrest and DNA damage-inducible protein GADD45 alpha isoform X1 [K04402]
- GADD45B (112612483): growth arrest and DNA damage-inducible protein GADD45 beta isoform X1 [K04402]
- TAB1 (112633811): TGF-beta-activated kinase 1 and MAP3K7-binding protein 1 isoform X1 [K04403]
- TAB2 (112622975): TGF-beta-activated kinase 1 and MAP3K7-binding protein 2 [K04404]
- ECSIT (112612861): evolutionarily conserved signaling intermediate in Toll pathway, mitochondrial isoform X1 [K04405]
- MAP4K3 (112605048): mitogen-activated protein kinase kinase kinase kinase 3 isoform X1 [K04406; EC 2.7.11.1]
- MAP4K4 (112636978): mitogen-activated protein kinase kinase kinase kinase 4 isoform X1 [K04407; EC 2.7.11.1]
- MAP4K1 (112613558): mitogen-activated protein kinase kinase kinase kinase 1 [K04408; EC 2.7.11.1]
- PAK1 (112606386): serine/threonine-protein kinase PAK 1 isoform X1 [K04409; EC 2.7.11.1]
- PAK2 (112618517): serine/threonine-protein kinase PAK 2 [K04410; EC 2.7.11.1]
- STK4 (112633320): serine/threonine-protein kinase 4 isoform X1 [K04411]
- STK3 (112629923): serine/threonine-protein kinase 3 isoform X1 [K04412]
- MAP4K2 (112607331): mitogen-activated protein kinase kinase kinase kinase 2 isoform X1 [K04414; EC 2.7.11.1]
- MAP3K8 (112632119): mitogen-activated protein kinase kinase kinase 8 [K04415; EC 2.7.11.25]
- MAP3K1 (112626113): mitogen-activated protein kinase kinase kinase 1 [K04416; EC 2.7.11.25]
- MAP3K11 (112606485): mitogen-activated protein kinase kinase kinase 11 isoform X1 [K04419; EC 2.7.11.25]
- MAP3K2 (112635784): mitogen-activated protein kinase kinase kinase 2 [K04420; EC 2.7.11.25]
- MAP3K3 (112608888): mitogen-activated protein kinase kinase kinase 3 isoform X1 [K04421; EC 2.7.11.25]
- MAP3K9 (112628781): mitogen-activated protein kinase kinase kinase 9 isoform X1 [K04417; EC 2.7.11.25]
- MAP3K10 (112613610): mitogen-activated protein kinase kinase kinase 10 [K04418; EC 2.7.11.25]
- MAP3K21 (112631594): mitogen-activated protein kinase kinase kinase 21 [K17534; EC 2.7.11.25]
- MAP3K12 (112635511): mitogen-activated protein kinase kinase kinase 12 isoform X1 [K04423; EC 2.7.11.25]
- MAP3K13 (112618518): mitogen-activated protein kinase kinase kinase 13 [K04422; EC 2.7.11.25]
- MAP3K20 (112636030): mitogen-activated protein kinase kinase kinase 20 isoform X1 [K04424; EC 2.7.11.25]
- MAP3K6 (112620626): mitogen-activated protein kinase kinase kinase 6 isoform X1 [K04425; EC 2.7.11.25]
- MAP3K5 (112623422): mitogen-activated protein kinase kinase kinase 5 [K04426; EC 2.7.11.25]
- MAP3K7 (112622899): mitogen-activated protein kinase kinase kinase 7 isoform X1 [K04427; EC 2.7.11.25]
- MAP3K4 (112623312): mitogen-activated protein kinase kinase kinase 4 isoform X1 [K04428; EC 2.7.11.25]
- 112613887: serine/threonine-protein kinase TAO2-like [K04429; EC 2.7.11.1]
- TAOK1 (112609150): serine/threonine-protein kinase TAO1 isoform X1 [K04429; EC 2.7.11.1]
- TAOK3 (112634479): serine/threonine-protein kinase TAO3 isoform X1 [K04429; EC 2.7.11.1]
- MAP2K4 (112609481): dual specificity mitogen-activated protein kinase kinase 4 isoform X1 [K04430; EC 2.7.12.2]
- MAP2K7 (112613256): dual specificity mitogen-activated protein kinase kinase 7 isoform X1 [K04431; EC 2.7.12.2]
- MAP2K3 (112608997): dual specificity mitogen-activated protein kinase kinase 3 isoform X1 [K04432; EC 2.7.12.2]
- MAP2K6 (112609390): dual specificity mitogen-activated protein kinase kinase 6 [K04433; EC 2.7.12.2]
- MAPK8IP1 (112606978): C-Jun-amino-terminal kinase-interacting protein 1 isoform X1 [K04434]
- MAPK8IP2 (112632708): C-Jun-amino-terminal kinase-interacting protein 2 [K04435]
- MAPK8IP3 (112614456): C-Jun-amino-terminal kinase-interacting protein 3 isoform X1 [K04436]
- FLNA (112615064): filamin-A isoform X1 [K04437]
- CRK (112609430): adapter molecule crk isoform X1 [K04438]
- CRKL (112632798): crk-like protein isoform X1 [K04438]
- ARRB1 (112606510): beta-arrestin-1 isoform X1 [K04439]
- ARRB2 (112609501): beta-arrestin-2 isoform X1 [K04439]
- MAPK10 (112624632): mitogen-activated protein kinase 10 isoform X1 [K04440; EC 2.7.11.24]
- MAPK8 (112631631): mitogen-activated protein kinase 8 isoform X1 [K04440; EC 2.7.11.24]
- MAPK9 (112626308): mitogen-activated protein kinase 9 isoform X1 [K04440; EC 2.7.11.24]
- MAPK14 (112622701): mitogen-activated protein kinase 14 isoform X1 [K04441; EC 2.7.11.24]
- MAPK13 (112623522): mitogen-activated protein kinase 13 isoform X1 [K04441; EC 2.7.11.24]
- MAPK11 (112633066): mitogen-activated protein kinase 11 [K04441; EC 2.7.11.24]
- MAPK12 (112633654): mitogen-activated protein kinase 12 isoform X1 [K04441; EC 2.7.11.24]
- MAPKAPK5 (112635040): MAP kinase-activated protein kinase 5 isoform X1 [K04442; EC 2.7.11.1]
- MAPKAPK2 (112629024): MAP kinase-activated protein kinase 2 isoform X1 [K04443; EC 2.7.11.1]
- MAPKAPK3 (112619102): MAP kinase-activated protein kinase 3 [K04444; EC 2.7.11.1]
- RPS6KA5 (112628450): ribosomal protein S6 kinase alpha-5 isoform X1 [K04445; EC 2.7.11.1]
- RPS6KA4 (112607126): ribosomal protein S6 kinase alpha-4 isoform X1 [K16510; EC 2.7.11.1]
- CDC25B (112633719): M-phase inducer phosphatase 2 isoform X1 [K05866; EC 3.1.3.48]
- NFATC3 (112614067): nuclear factor of activated T-cells, cytoplasmic 3 isoform X1 [K17333]
- JUN (112619625): transcription factor AP-1 [K04448]
- JUND (112612432): transcription factor jun-D isoform X1 [K04449]
- ATF2 (112636593): cyclic AMP-dependent transcription factor ATF-2 isoform X1 [K04450]
- TP53 (112610199): cellular tumor antigen p53 isoform X1 [K04451]
- DDIT3 (112634041): DNA damage-inducible transcript 3 protein isoform X1 [K04452]
- MAX (112628931): protein max isoform X1 [K04453]
- MEF2C (112625783): myocyte-specific enhancer factor 2C isoform X1 [K04454]
- HSPB1 (112620377): heat shock protein beta-1 [K04455]
- AKT1 (112629473): RAC-alpha serine/threonine-protein kinase isoform X1 [K04456; EC 2.7.11.1]
- AKT3 (112609286): RAC-gamma serine/threonine-protein kinase isoform X1 [K04456; EC 2.7.11.1]
- AKT2 (112612288): RAC-beta serine/threonine-protein kinase isoform X1 [K04456; EC 2.7.11.1]
- PPM1A (112628744): protein phosphatase 1A isoform X1 [K04457; EC 3.1.3.16]
- PTPRR (112635392): receptor-type tyrosine-protein phosphatase R isoform X1 [K04458; EC 3.1.3.48]
- PTPN5 (112606343): tyrosine-protein phosphatase non-receptor type 5 isoform X1 [K18018; EC 3.1.3.48]
- PTPN7 (112624057): tyrosine-protein phosphatase non-receptor type 7 isoform X1 [K18019; EC 3.1.3.48]
- DUSP1 (112625873): dual specificity protein phosphatase 1 [K21278; EC 3.1.3.16, 3.1.3.48]
- DUSP4 (112630411): dual specificity protein phosphatase 4 [K04459; EC 3.1.3.16, 3.1.3.48]
- DUSP5 (112631985): dual specificity protein phosphatase 5 [K04459; EC 3.1.3.16, 3.1.3.48]
- DUSP2 (112604701): dual specificity protein phosphatase 2 [K04459; EC 3.1.3.16, 3.1.3.48]
- DUSP7 (112619787): dual specificity protein phosphatase 7 isoform X1 [K04459; EC 3.1.3.16, 3.1.3.48]
- DUSP16 (112634574): dual specificity protein phosphatase 16 [K04459; EC 3.1.3.16, 3.1.3.48]
- DUSP8 (112605992): dual specificity protein phosphatase 8 [K04459; EC 3.1.3.16, 3.1.3.48]
- DUSP6 (112634159): dual specificity protein phosphatase 6 isoform X1 [K21946; EC 3.1.3.16, 3.1.3.48]
- DUSP9 (112615087): dual specificity protein phosphatase 9 [K18498; EC 3.1.3.16, 3.1.3.48]
- DUSP10 (112612451): dual specificity protein phosphatase 10 [K20216; EC 3.1.3.16, 3.1.3.48]
- DUSP3 (112609072): dual specificity protein phosphatase 3 [K17614; EC 3.1.3.16, 3.1.3.48]
- PPP5C (112611995): serine/threonine-protein phosphatase 5 isoform X1 [K04460; EC 3.1.3.16]
- PPM1B (112604780): protein phosphatase 1B isoform X1 [K04461; EC 3.1.3.16]
- 112636485: heat shock cognate 71 kDa protein-like isoform X1 [K03283]
- 112608124: heat shock cognate 71 kDa protein-like isoform X1 [K03283]
- HSPA1B (112623761): heat shock 70 kDa protein 1B isoform X1 [K03283]
- 112623762: heat shock 70 kDa protein 1-like [K03283]
- HSPA6 (112609472): LOW QUALITY PROTEIN: heat shock 70 kDa protein 6 [K03283]
- HSPA8 (112605795): heat shock cognate 71 kDa protein isoform X1 [K03283]
- MECOM (112618964): MDS1 and EVI1 complex locus protein isoform X1 [K04462; EC 2.1.1.367]
- MAP2K5 (112627876): dual specificity mitogen-activated protein kinase kinase 5 isoform X1 [K04463; EC 2.7.12.2]
- MAPK7 (112609132): mitogen-activated protein kinase 7 isoform X1 [K04464; EC 2.7.11.24]
- NR4A1 (112634399): nuclear receptor subfamily 4 group A member 1 isoform X1 [K04465]
- MAP3K14 (112609983): mitogen-activated protein kinase kinase kinase 14 [K04466; EC 2.7.11.25]
- CHUK (112632013): inhibitor of nuclear factor kappa-B kinase subunit alpha isoform X1 [K04467; EC 2.7.11.10]
- IKBKB (112629970): inhibitor of nuclear factor kappa-B kinase subunit beta isoform X1 [K07209; EC 2.7.11.10]
- IKBKG (112616513): NF-kappa-B essential modulator isoform X1 [K07210]
- 112616847: NF-kappa-B essential modulator-like [K07210]
- NLK (112609928): serine/threonine-protein kinase NLK [K04468; EC 2.7.11.24]
- NFKB1 (112624752): nuclear factor NF-kappa-B p105 subunit isoform X1 [K02580]
- NFKB2 (112632105): nuclear factor NF-kappa-B p100 subunit isoform X1 [K04469]
- RELA (112605794): transcription factor p65 isoform X1 [K04735]
- RELB (112612566): transcription factor RelB [K09253]

[Compounds on the reference map, across all species]
Calcium cation; Diacylglycerol; Lipopolysaccharide; 3',5'-Cyclic AMP; D-myo-Inositol 1,4,5-trisphosphate

This pathway is MAPK signaling pathway - Theropithecus gelada (gelada).
KEGG pathway tge04010
Class: Environmental Information Processing > Signal transduction

The mitogen-activated protein kinase (MAPK) cascade is a highly conserved module that is involved in various cellular functions, including cell proliferation, differentiation and migration. Mammals express at least four distinctly regulated groups of MAPKs, extracellular signal-related kinases (ERK)-1/2, Jun amino-terminal kinases (JNK1/2/3), p38 proteins (p38alpha/beta/gamma/delta) and ERK5, that are activated by specific MAPKKs: MEK1/2 for ERK1/2, MKK3/6 for the p38, MKK4/7 (JNKK1/2) for the JNKs, and MEK5 for ERK5. Each MAPKK, however, can be activated by more than one MAPKKK, increasing the complexity and diversity of MAPK signalling. Presumably each MAPKKK confers responsiveness to distinct stimuli. For example, activation of ERK1/2 by growth factors depends on the MAPKKK c-Raf, but other MAPKKKs may activate ERK1/2 in response to pro-inflammatory stimuli.

[Related pathways]
- Phosphatidylinositol signaling system; Cell cycle; p53 signaling pathway; Apoptosis; Wnt signaling pathway; TNF signaling pathway
